Mannan Metabolism in Okibacterium fritillariae VKM Ac 2059
Subsystem of EMBL GEMs Okibacterium fritillariae VKM Ac 2059, a genome-scale metabolic model of Okibacterium fritillariae VKM Ac 2059. It holds 6 reactions and 2 genes.
The model file names no subsystems; reactions are grouped by the subsystem or pathway that their identifiers have in BiGG, VMH, KEGG or MetaCyc, so a group may be only a fragment of its pathway.

- 149 H2O + Galactomannan (n=600 repeat units mannose, alpha-1,4 man) -> 150 Galactomannan(n=4 repeat units mannose, alpha-1,4 man) in the extracellular space. Hydrolysis of galactomannan (extracellular), encoded by WP_079726602.1.
- 99 H2O + Galactomannan (n=600 repeat units mannose, alpha-1,4 man) -> 100 Galactomannan(n=6 repeat units mannose, alpha-1,4 man) in the extracellular space. Hydrolysis of galactomannan (extracellular), encoded by WP_079726602.1.
- 124 H2O + Galactomannan (n=600 repeat units mannose, alpha-1,4 man) -> 75 Galactomannan(n=4 repeat units mannose, alpha-1,4 man) + 50 Galactomannan(n=6 repeat units mannose, alpha-1,4 man) in the extracellular space. Hydrolysis of galactomannan (extracellular), encoded by WP_079726602.1.
- H2O + Mannotetraose -> D-Mannose + Mannotriose (beta-1,4) in the cytosol. Mannase, encoded by WP_079726601.1.
- H2O + Mannotriose (beta-1,4) -> D-Mannose + Mannobiose (beta-1,4) in the cytosol. Mannase, encoded by WP_079726601.1.
- H2O + Mannobiose (beta-1,4) -> 2 D-Mannose in the cytosol. Mannase, encoded by WP_079726601.1.

Genes: WP_079726602.1, WP_079726601.1